Pathway: Quorum sensing - Alkalilimnicola ehrlichii
KEGG pathway aeh02024
Organism: Alkalilimnicola ehrlichii (Prokaryotes > Bacteria > other Gammaproteobacteria > Alkalilimnicola)
Derived from the reference map by orthology, which does not show that the pathway is active here.
Class: Cellular Processes > Cellular community - prokaryotes

Quorum sensing (QS) is a regulatory system that allows bacteria to share information about cell density and adjust gene expression accordingly. All QS bacteria produce and release chemical signal molecules called autoinducers (AIs) that increase in concentration as a function of cell density. The most commonly studied AIs belong to one of the following three categories: acylated homoserine lactones, also referred to as AI-1, used by Gram-negative bacteria; peptide signals, used by Gram-positive bacteria; and AI-2, used by both Gram-negative and Gram-positive bacteria. QS can be divided into at least 4 steps: production of AIs by the bacterial cell; release of AIs, either actively or passively, into the surrounding environment; recognition of AIs by specific receptors; and leading to changes in gene regulation once they exceed a threshold concentration. The processes controlled by QS include virulence, competence, conjugation, antibiotic production, motility, sporulation, and biofilm formation.

## Interactions and regulation (reference wiring, genes placed by orthology)
  Mlg_2246 [crp] induces expression of Mlg_1195 [zur].

## Genes
  Mlg_0573: RNA-binding protein Hfq [K03666]
  Mlg_2250: anthranilate synthase, component I [K01657; EC 4.1.3.27]
  Mlg_2249: anthranilate synthase, component II [K01658; EC 4.1.3.27]
  Mlg_0275: 3-deoxy-D-arabinoheptulosonate-7-phosphate synthase [K01626; EC 2.5.1.54]
  Mlg_1773: spermidine/putrescine-binding periplasmic protein [K02055]
  Mlg_2127: AMP-dependent synthetase and ligase [K01897; EC 6.2.1.3]
  Mlg_1601: AMP-dependent synthetase and ligase [K01897; EC 6.2.1.3]
  Mlg_2490: AMP-dependent synthetase and ligase [K01897; EC 6.2.1.3]
  Mlg_2246: transcriptional regulator, Crp/Fnr family [K10914]
  Mlg_1195: ferric uptake regulator, Fur family [K09823]
  Mlg_0375: diaminohydroxyphosphoribosylaminopyrimidine deaminase / 5-amino-6-(5-phosphoribosylamino)uracil reductase [K11752; EC 3.5.4.26, 1.1.1.193]
  Mlg_1407: RND efflux system, outer membrane lipoprotein, NodT family [K18139]
  Mlg_2180: solute binding protein-like protein [K02035]
  Mlg_1086: extracellular solute-binding protein, family 5 [K02035]
  Mlg_2179: binding-protein-dependent transport systems inner membrane component [K02033]
  Mlg_1085: binding-protein-dependent transport systems inner membrane component [K02033]
  Mlg_2178: binding-protein-dependent transport systems inner membrane component [K02034]
  Mlg_1084: binding-protein-dependent transport systems inner membrane component [K02034]
  Mlg_2177: oligopeptide/dipeptide ABC transporter, ATPase subunit [K02031]
  Mlg_1083: oligopeptide/dipeptide ABC transporter, ATPase subunit [K02031]
  Mlg_2176: oligopeptide/dipeptide ABC transporter, ATPase subunit [K02032]
  Mlg_2882: protein translocase subunit yidC [K03217]
  Mlg_0445: protein translocase subunit secE/sec61 gamma [K03073]
  Mlg_1971: protein translocase subunit secG [K03075]
  Mlg_0478: protein translocase subunit secY/sec61 alpha [K03076]
  Mlg_1217: protein translocase subunit yajC [K03210]
  Mlg_1216: protein translocase subunit yajC [K03210]
  Mlg_2086: protein translocase subunit secA [K03070; EC 7.4.2.8]
  Mlg_2659: signal recognition particle-docking protein FtsY [K03110]
  Mlg_2571: protein translocase subunit secB [K03071]
  Mlg_1938: signal recognition particle subunit FFH/SRP54 (srp54) [K03106; EC 3.6.5.4]
